Cell wall polysaccharide biosynthesis in Mycolicibacterium elephantis DSM 44368

Class: Cell wall biogenesis. Proteins placed by automatic annotation (unreviewed entries).

Other members. Genes: MELE44368_11640 (A0A439DYU6)
